Organism: Lotus japonicus
Source: MapMan bin assignment (PLAZA 5.0)

Genes assigned to this bin (2):
- Lj1g0027647
- Lj3g0023167

MapMan bin: Vesicle trafficking > endocytic trafficking > ESCRT-mediated sorting > ESCRT-I complex > auxiliary VPS23-interacting component SH3P2
Identifier: 22.4.1.1.4
Parent bin: Vesicle trafficking > endocytic trafficking > ESCRT-mediated sorting > ESCRT-I complex
